Coenzyme metabolism > lipoic acid synthesis > lipoyltransferase
Arabidopsis thaliana, MapMan bin assignment (Mercator4 X4, Ensembl Plants 39)

Identifier: 7.14.2
Parent bin: Coenzyme metabolism > lipoic acid synthesis

Genes assigned to this bin (2):
- AT4G31050 (Biotin/lipoate A/B protein ligase family)
- LIP2 (lipoyltransferase 2)
